Organism: Brachybacterium endophyticum. Proteins placed by automatic annotation (unreviewed entries).

Other members. Genes: DEO23_03755 (A0A2U2RPE9)

Pathway: acetoin degradation (ketone degradation) in Brachybacterium endophyticum.
